Organism: Arabidopsis thaliana
Source: MapMan bin assignment (MapMan store resource 532)

Genes assigned to this bin (3):
- VPS2.1 (SNF7 family protein)
- VPS2.2 (SNF7 family protein)
- VPS2.3 (vacuolar protein sorting-associated protein 2.3)

MapMan bin: Vesicle trafficking > endocytic trafficking > ESCRT-mediated sorting > ESCRT-III complex > component VPS2/CHMP2
Identifier: 22.3.1.3.3
Parent bin: Vesicle trafficking > endocytic trafficking > ESCRT-mediated sorting > ESCRT-III complex
